Organism: Alectura lathami. Proteins placed by automatic annotation (unreviewed entries).

Sub-pathway: (S)-allantoin from urate
Step 1 of 3: factor independent urate hydroxylase (EC 1.7.3.3). Genes: Uox (ALELAT_R05712, A0A7L0VXM5)
  urate + O2 + H2O = 5-hydroxyisourate + H2O2 [RHEA:21368]

Pathway: urate degradation (purine metabolism) in Alectura lathami.
